EMBL GEMs Mycobacterium mantenii DSM 45255: Fatty Acid Degradation
Organism: Mycobacterium mantenii DSM 45255
3 reactions and 7 genes.
The model file names no subsystems; reactions are grouped by the subsystem or pathway that their identifiers have in BiGG, VMH, KEGG or MetaCyc, so a group may be only a fragment of its pathway.

reaction | equation | compartment | EC | gene rule | PMID
Acyl-CoA dehydrogenase (butanoyl-CoA) | Crotonoyl-CoA + H+ + Nicotinamide adenine dinucleotide - reduced → Butanoyl-CoA + Nicotinamide adenine dinucleotide | cytosol | 1.3.99.2 | WP_083094191.1 or WP_083094484.1 or WP_083097912.1 | -
Acyl-CoA dehydrogenase (hexanoyl-CoA) | H+ + Trans-Hex-2-enoyl-CoA + Nicotinamide adenine dinucleotide - reduced → Hexanoyl-CoA (n-C6:0CoA) + Nicotinamide adenine dinucleotide | cytosol | 1.3.1.44 | WP_083094484.1 or WP_083097912.1 | -
Fatty acid  CoA ligase  tetradecanoate | ATP + Coenzyme A + Tetradecanoate (n-C14:0) → AMP + Diphosphate + Tetradecanoyl-CoA (n-C14:0CoA) | cytosol | - | WP_083094441.1 or WP_083095438.1 or WP_083097129.1 or WP_083097765.1 | -